One subsystem of Path2Models BMID000000140346, a genome-scale metabolic model of Blochmannia floridanus: 3 reactions and 2 genes.
The model assigns no subsystems; reactions are grouped by the KEGG pathway of their KEGG reaction, so a group may be only a fragment of its pathway. Arrows are two-way because the pipeline did not curate directions.

1. L-Valine:2-oxoglutarate aminotransferase, EC 2.6.1.42, 2.6.1.6
   3-methyl-2-oxobutanoate + L-glutamate <=> L-valine zwitterion + 2-oxoglutarate  (intracellular)
   Genes: Bfl591 or MetaCyc_GHF7_591_MONOMER

2. L-Isoleucine:2-oxoglutarate aminotransferase, EC 2.6.1.42, 2.6.1.67
   2-oxoglutarate + L-isoleucine zwitterion <=> (S)-3-methyl-2-oxovalerate + L-glutamate  (intracellular)
   Genes: Bfl591 or MetaCyc_GHF7_591_MONOMER

3. L-Leucine:2-oxoglutarate aminotransferase, EC 2.6.1.42, 2.6.1.6, 2.6.1.67
   4-methyl-2-oxopentanoate + L-glutamate <=> L-leucine zwitterion + 2-oxoglutarate  (intracellular)
   Genes: Bfl591 or MetaCyc_GHF7_591_MONOMER

Genes: Bfl591, MetaCyc_GHF7_591_MONOMER

Subsystem: Glucosinolate biosynthesis